S-adenosylmethioninamine biosynthesis in Bombycilla garrulus

Class: Amine and polyamine biosynthesis. Proteins placed by automatic annotation (unreviewed entries).

Sub-pathway: S-adenosylmethioninamine from S-adenosyl-L-methionine
Step 1 of 1: adenosylmethionine decarboxylase (EC 4.1.1.50). Genes: Amd1 (BOMGAR_R00871, A0A7L1LUQ4)
  S-adenosyl-L-methionine + H(+) = S-adenosyl 3-(methylsulfanyl)propylamine + CO2 [RHEA:15981]
